Clostridioides difficile 7032989

Carbohydrate-active enzymes of this genome, by CAZy family (locus or protein name [GenBank protein]).
Taxonomy ID: 1496
Lineage: cellular organisms; Bacteria; Bacillati; Bacillota; Clostridia; Peptostreptococcales; Peptostreptococcaceae; Clostridioides
Glycoside Hydrolases (GH) in 38 proteins; GlycosylTransferases (GT) in 23 proteins; Carbohydrate Esterases (CE) in 11 proteins; Carbohydrate-Binding Modules (CBM) in 5 proteins

GH1
  BN1095_510007 (BglA) [CDT49216.1]
  BN1095_600035 (BglA) [CDT61063.1]
  BN1095_600011 (BglA) [CDT60688.1]
  BN1095_480050 [CDT44605.1]
  BN1095_600046 (BglA) [CDT61222.1]
  BN1095_600017 (BglA) [CDT60766.1]
  BN1095_530019 (BglA) [CDT50985.1]
  BN1095_510006 (BglA) [CDT49196.1]
  BN1095_650012 (BglA) [CDT70795.1]
GH4
  BN1095_480097 [CDT45272.1]
  BN1095_20098 (CelF) [CDS94852.1]
  BN1095_650039 [CDT71101.1]
  BN1095_440017 [CDT33477.1]
GH5
  BN1095_620120 [CDT65567.1]
GH13
  BN1095_630009 [CDT66671.1]
  BN1095_550033 [CDT53482.1]
  BN1095_510001 (TreA) [CDT49123.1]
GH18
  BN1095_340186 [CDT21063.1]
GH23
  BN1095_450034 [CDT36807.1]
  BN1095_210133 [CDS98544.1]
GH31
  BN1095_650027 [CDT70936.1]
GH32
  BN1095_470010 (ScrB) [CDT41145.1]
GH38
  BN1095_650006 (MngB) [CDT70731.1]
  BN1095_20024 [CDS94470.1]
GH65
  BN1095_600018 [CDT60777.1]
  BN1095_330200 (MapA) [CDT14957.1]
GH73
  BN1095_340031 (AcD) [CDT19015.1]
  BN1095_330201 [CDT14969.1]
  BN1095_630087 [CDT67611.1]
  BN1095_890019 [CDT81602.1]
GH113
  BN1095_630085 [CDT67566.1]
GH123
  BN1095_620119 [CDT65557.1]
GH170
  BN1095_650053 [CDT71282.1]
  BN1095_1300104 [CDS93241.1]
GH190
  BN1095_750002 (SleC) [CDT76990.1]
GHnc
  BN1095_330195 (CwP) [CDT14905.1]
GT2
  BN1095_20218 (TuaG) [CDS95667.1]
  BN1095_580002 [CDT57669.1]
  BN1095_210147 [CDS98771.1]
  BN1095_20217 [CDS95664.1]
  BN1095_630083 [CDT67548.1]
  BN1095_210148 [CDS98783.1]
  BN1095_500020 [CDT47601.1]
  BN1095_620121 (BcsA) [CDT65578.1]
  BN1095_20216 [CDS95648.1]
  BN1095_20214 [CDS95638.1]
GT4
  BN1095_20220 [CDS95674.1]
  BN1095_480076 [CDT44998.1]
GT5
  BN1095_630007 (GlgA) [CDT66638.1]
GT9
  BN1095_6490003 (fragment) [CDT70617.1]
GT28
  BN1095_190006 [CDS94156.1]
  BN1095_340067 [CDT19566.1]
  BN1095_620013 (MurG) [CDT63800.1]
GT32
  BN1095_20212 [CDS95630.1]
GT35
  BN1095_630008 (GlgP) [CDT66652.1]
GT51
  BN1095_480013 [CDT44174.1]
GT119
  BN1095_620012 (SpovE) [CDT63790.1]
  BN1095_450056 (MrdB) [CDT37124.1]
GT125
  BN1095_20213 [CDS95634.1]
CE4
  BN1095_20267 [CDS96055.1]
  BN1095_20272 [CDS96080.1]
  BN1095_590005 [CDT59325.1]
  BN1095_340288 [CDT22332.1]
  BN1095_340323 [CDT22892.1]
  BN1095_340199 [CDT21189.1]
  BN1095_340182 [CDT21017.1]
  BN1095_590015 [CDT59450.1]
  BN1095_620064 [CDT64534.1]
CE9
  BN1095_460050 [CDT39193.1]
  BN1095_630060 (NagA) [CDT67231.1]
CBM34+GH13
  BN1095_330198 [CDT14932.1]
CBM48+GH13
  BN1095_620140 (GlgB) [CDT65762.1]
CBM50
  BN1095_1020025 [CDS92628.1]
  BN1095_890018 [CDT81596.1]
  BN1095_960023 [CDT82651.1]